Organism: Aplosporella prunicola CBS 121167. Proteins placed by automatic annotation (unreviewed entries).

Other members. Genes: K452DRAFT_252693 (A0A6A6BBQ8)

Pathway: ergosterol biosynthesis (steroid metabolism) in Aplosporella prunicola CBS 121167.
